Organism: Homo sapiens
Evidence: text mining, prediction, high-throughput screens or automatic expansion of pathway diagrams; not curated as such by hand

Text-mined or predicted regulation:
1. Transcription factors without a cited paper, each regulates transcription of [this gene product]: CTCF, FOS, FOXA1, GATA3, PRDM14, STAT1, TFAP2C [PAZAR, DoRothEA confidence D]; FOXJ2, LEF1 [ReMap, DoRothEA confidence D]

Target: CRISP1
Identifier: P54107
Protein name: Cysteine-rich secretory protein 1